Pathway: Chloroalkane and chloroalkene degradation - Weissella tructae WS08
KEGG pathway wce00625
Organism: Weissella tructae WS08 (Prokaryotes > Bacteria > Bacilli > Weissella)
Genes are placed on KEGG's reference pathway by orthology. The organism may not use every step.
Only part of this genome's gene assignments is listed here.
Class: Metabolism > Xenobiotics biodegradation and metabolism

Reactions:
* trans-3-Chloro-2-propene-1-ol => trans-3-Chloroallyl aldehyde. trans-3-Chloro-2-propene-1-ol + NAD+ <=> trans-3-Chloroallyl aldehyde + NADH + H+ (R05233, EC 1.1.1.1). Catalysed by acetaldehyde dehydrogenase / alcohol dehydrogenase: WS08_1164; alcohol dehydrogenase, propanol-preferring: WS08_0040.
* cis-3-Chloro-2-propene-1-ol => cis-3-Chloroallyl aldehyde. cis-3-Chloro-2-propene-1-ol + NAD+ <=> cis-3-Chloroallyl aldehyde + NADH + H+ (R05234, EC 1.1.1.1). Catalysed by acetaldehyde dehydrogenase / alcohol dehydrogenase: WS08_1164; alcohol dehydrogenase, propanol-preferring: WS08_0040.
